Protein modification > phosphorylation > TKL protein kinase superfamily > MLK protein kinase families > protein kinase (MLK-I)
Glycine max, MapMan bin assignment (PLAZA 5.0)

Identifier: 18.4.1.31.1
Parent bin: Protein modification > phosphorylation > TKL protein kinase superfamily > MLK protein kinase families

Genes assigned to this bin (2):
- LOC100813704 (uncharacterized LOC100813704)
- LOC100778844 (uncharacterized LOC100778844)
